FoxO signaling pathway - Asterias amurensis (Northern Pacific seastar)
KEGG pathway aamu04068
Organism: Asterias amurensis (Northern Pacific seastar) (Eukaryotes > Animals > other Deuterostomes > Echinoderms)
Projected from a reference pathway through KEGG orthologs, so not all of it need apply to this organism.
Only part of this genome's gene assignments is listed here.
Class: Environmental Information Processing > Signal transduction

## Interactions and regulation (reference wiring, genes placed by orthology)
- 139946928 [TGFB3] activates 139939385 [TGFBR1]/139937391 [TGFBR2].
- 139939385 [TGFBR1]/139937391 [TGFBR2] activates 139937577 [SMAD3].
- ADP activates 139946532 [STK11].
- 139946532 [STK11] activates 139946027 [PRKAA]/139948936 [PRKAB]/139949116 [PRKAG] and 139947628 [FOXO3] by phosphorylation.
- 139946027 [PRKAA]/139948936 [PRKAB]/139949116 [PRKAG] activates 139947628 [FOXO3] by phosphorylation.
- AMP activates 139946532 [STK11].
- 139936997 [SMAD4] activates 139937577 [SMAD3].
- 139952919 [JNK] activates 139947628 [FOXO3] by phosphorylation.
- 139938291 [NLK] inhibits 139947628 [FOXO3] by phosphorylation.
- 139942149 [INSR] activates 139949601 [IRS2].
- 139949601 [IRS2] activates 139950246 [PIK3CA_B_D]/139946062 [PIK3R1_2_3].
- 139950246 [PIK3CA_B_D]/139946062 [PIK3R1_2_3] activates Phosphatidylinositol-3,4,5-trisphosphate.
- Phosphatidylinositol-3,4,5-trisphosphate activates 139943902 [PDPK1].
- 139943902 [PDPK1] activates 139953192 [IKBKA], 139936625 [AKT] and 139952120 [SGK3] by phosphorylation.
- 139952120 [SGK3] inhibits 139947628 [FOXO3] by phosphorylation.
- 139936625 [AKT] activates 139953192 [IKBKA] by phosphorylation.
- 139936625 [AKT] inhibits 139947628 [FOXO3] by phosphorylation.
- 139953192 [IKBKA] inhibits 139947628 [FOXO3] by phosphorylation.
- L-Glutamate activates 139946997 [GRM1].
- 139946997 [GRM1] binds 139942341 [HOMER].
- 139942341 [HOMER] indirectly activates 139950246 [PIK3CA_B_D]/139946062 [PIK3R1_2_3].
- 139943948 [CSNK1E] activates 139947628 [FOXO3] by phosphorylation.
- 139954241 [P38] activates 139947628 [FOXO3] by phosphorylation.
- 139937393 [CDK2] inhibits 139947628 [FOXO3] by phosphorylation.
- 139953612 [PRMT1] activates 139947628 [FOXO3] by methylation.
- 139943789 [USP7] inhibits 139947628 [FOXO3].
- 139947628 [FOXO3] induces expression of 139941735 [CCNB1]/139944749 [CCNB3], 139939359 [CCND2], 139935998 [CCNG2], 139943004 [PLK1]/139946031 [PLK2]/139936048 [PLK4], 139946513 [GADD45], 139941112 [BNIP3], 139944054 [ATG12], 139939429 [katE], 139946934 [SOD2], 139946807 [ATM], 139934430 [pckA], 139937545 [G6PC], 139946526 [KLF2] and 139952496 [FBXO25_32].
- 139946631 [SOS] activates 139942929 [KRAS].
- 139942929 [KRAS] activates 139951107 [BRAF].
- 139951107 [BRAF] activates 139941420 [MAP2K1] by phosphorylation.
- 139941420 [MAP2K1] activates 139938289 [ERK] by phosphorylation.
- 139938289 [ERK] inhibits 139947628 [FOXO3] by phosphorylation.

## Genes
- 139950246: phosphatidylinositol 4,5-bisphosphate 3-kinase catalytic subunit alpha isoform-like [K00922; EC 2.7.1.153]
- 139937545: glucose-6-phosphatase [K01084; EC 3.1.3.9]
- 139934430: phosphoenolpyruvate carboxykinase (GTP) [K01596; EC 4.1.1.32]
- 139937393: cyclin-dependent kinase 2 [K02206; EC 2.7.11.22]
- 139946062: phosphoinositide-3-kinase regulatory subunit alpha/beta/delta [K02649]
- 139946631: son of sevenless [K03099]
- 139939429: catalase [K03781; EC 1.11.1.6]
- 139945828: F-box and leucine-rich repeat protein 1 (S-phase kinase-associated protein 2) [K03875]
- 139939290: epidermal growth factor receptor [K04361; EC 2.7.10.1]
- 139951107: B-Raf proto-oncogene serine/threonine-protein kinase [K04365; EC 2.7.11.1]
- 139941420: mitogen-activated protein kinase kinase 1 [K04368; EC 2.7.12.2]
- 139938289: mitogen-activated protein kinase 1/3 [K04371; EC 2.7.11.24]
- 139937391: TGF-beta receptor type-2 [K04388; EC 2.7.11.30]
- 139946513: growth arrest and DNA-damage-inducible protein [K04402]
- 139952919: mitogen-activated protein kinase 8/9/10 (c-Jun N-terminal kinase) [K04440; EC 2.7.11.24]
- 139954241: p38 MAP kinase [K04441; EC 2.7.11.24]
- 139936625: RAC serine/threonine-protein kinase [K04456; EC 2.7.11.1]
- 139953192: inhibitor of nuclear factor kappa-B kinase subunit alpha [K04467; EC 2.7.11.10]
- 139938291: nemo like kinase [K04468; EC 2.7.11.24]
- 139935954: E1A/CREB-binding protein [K04498; EC 2.3.1.48]
- 139936997: mothers against decapentaplegic homolog 4 [K04501]
- 139942149: insulin receptor [K04527; EC 2.7.10.1]
- 139946934: superoxide dismutase, Fe-Mn family [K04564; EC 1.15.1.1]
- 139946997: metabotropic glutamate receptor 1 [K04603]
- 139939385: TGF-beta receptor type-1 [K04674; EC 2.7.11.30]
- 139946807: serine-protein kinase ATM [K04728; EC 2.7.11.1]
- 139939688: insulin-like growth factor 1 [K05459]
- 139941735: G2/mitotic-specific cyclin-B1 [K05868]
- 139943902: 3-phosphoinositide dependent protein kinase-1 [K06276; EC 2.7.11.1]
- 139943004: polo-like kinase 1 [K06631; EC 2.7.11.21]
- 139949601: insulin receptor substrate 2 [K07187]
- 139946027: 5'-AMP-activated protein kinase, catalytic alpha subunit [K07198; EC 2.7.11.31]
- 139948936: 5'-AMP-activated protein kinase, regulatory beta subunit [K07199]
- 139949116: 5'-AMP-activated protein kinase, regulatory gamma subunit [K07200]
- 139946532: serine/threonine-protein kinase 11 [K07298; EC 2.7.11.1]
- 139942929: GTPase KRas [K07827]
- 139944054: ubiquitin-like protein ATG12 [K08336]
- 139946031: polo-like kinase 2 [K08861; EC 2.7.11.21]
- 139936048: polo-like kinase 4 [K08863; EC 2.7.11.21]
- 139943948: casein kinase 1, epsilon [K08960; EC 2.7.11.1]
- 139943429: forkhead box protein G [K09385]
- 139947628: forkhead box protein O3 [K09408]
- 139935998: cyclin G2 [K10146]
- 139939359: G1/S-specific cyclin-D2 [K10151]
- 139952496: F-box protein 25/32 [K10305]
- 139952929: NAD-dependent protein deacetylase sirtuin 1 [K11411; EC 2.3.1.286]
- 139953612: type I protein arginine methyltransferase [K11434; EC 2.1.1.319]
- 139943789: ubiquitin carboxyl-terminal hydrolase 7 [K11838; EC 3.4.19.12]
- 139952120: serum/glucocorticoid-regulated kinase 3 [K13304; EC 2.7.11.1]
- 139946928: transforming growth factor beta-3 [K13377]
- 139942341: homer [K15010]
- 139941112: BCL2/adenovirus E1B 19 kDa protein-interacting protein 3 [K15464]
- 139946526: krueppel-like factor 2 [K17845]
- 139944749: G2/mitotic-specific cyclin-B3 [K21771]
- 139937577: mothers against decapentaplegic homolog 3 [K23605]
